MapMan bin: polyamine metabolism
Species: Physcomitrium patens
Database: MapMan bin assignment (MapMan 3, cosmoss V1.6)
Identifier: 22
Child terms with annotated genes: polyamine metabolism > synthesis (23); polyamine metabolism > degradation (1)

polyamine metabolism > synthesis (23):
Pp1s187_30V6.1 Pp1s14_213V6.1 Pp1s26_112V6.1 Pp1s206_97V6.1 Pp1s335_22V6.1 Pp1s41_319V6.1 Pp1s19_29V6.1 Pp1s41_50V6.2 Pp1s29_226V6.1 Pp1s37_150V6.2 Pp1s54_259V6.1 Pp1s34_341V6.1 Pp1s279_58V6.1 Pp1s206_92V6.1 Pp1s249_35V6.1 Pp1s7_73V6.1 Pp1s109_98V6.1 Pp1s54_259V6.2 Pp1s41_50V6.1 Pp1s144_139V6.1 Pp1s29_234V6.1 Pp1s279_58V6.2 Pp1s37_150V6.1

polyamine metabolism > degradation (1):
- Pp1s20_19V6.1
